Organism: Gryllotalpicola protaetiae 2DFW10M-5, genome GCF_003627055.1 (Actinomycetota); 7 of 16 orthologous groups of one pathway present.

- RpoA, DNA-directed RNA polymerase, alpha subunit/40 kD subunit (COG0202): D7I44_RS05110 (WP_120788497.1, 328 aa)
- RpoB, DNA-directed RNA polymerase, beta subunit/140 kD subunit (COG0085): D7I44_RS05425 (WP_120788552.1, 1163 aa)
- RpoC, DNA-directed RNA polymerase, beta' subunit/160 kD subunit (COG0086): D7I44_RS05420 (WP_120788551.1, 1293 aa)
- RpoD, DNA-directed RNA polymerase, sigma subunit (sigma70/sigma32) (COG0568): D7I44_RS16825 (WP_120790545.1, 417 aa)
- RpoE, DNA-directed RNA polymerase specialized sigma subunit, sigma24 family (COG1595): D7I44_RS00960 (WP_245979868.1, 295 aa), D7I44_RS03760 (WP_120788256.1, 309 aa), D7I44_RS06070 (WP_245980054.1, 198 aa), D7I44_RS07310 (WP_120788889.1, 535 aa), D7I44_RS09240 (WP_120789233.1, 170 aa), D7I44_RS10430 (WP_120789444.1, 289 aa), D7I44_RS12805 (WP_181445630.1, 202 aa), D7I44_RS13555 (WP_245979640.1, 200 aa), D7I44_RS13715 (WP_120790011.1, 208 aa), D7I44_RS14795 (WP_120790194.1, 164 aa), D7I44_RS15540 (WP_120790329.1, 195 aa), D7I44_RS18020 (WP_162940041.1, 179 aa)
- RpoZ, DNA-directed RNA polymerase, subunit K/omega (COG1758): D7I44_RS16300 (WP_120790456.1, 87 aa)
- FliA, DNA-directed RNA polymerase specialized sigma subunit (COG1191): D7I44_RS13115 (WP_120789904.1, 270 aa)
Not found in this genome: RpoE (COG3343), RpoEps (COG5503), RpoF (COG1460), RpoN (COG1508), RPB5 (COG2012), RPB7 (COG1095), RPB9 (COG1594), RPB11 (COG1761), RPC10 (COG1996)

Pathway or system: RNA polymerase.
